Pathway: Quorum sensing - Massilia varians
KEGG pathway mvar02024
Organism: Massilia varians (Prokaryotes > Bacteria > Betaproteobacteria > Massilia)
Genes are placed on KEGG's reference pathway by orthology. The organism may not use every step.
Class: Cellular Processes > Cellular community - prokaryotes

[Interactions and regulation (reference wiring, genes placed by orthology)]
  lasI is linked to lasR via N-3-Oxo-dodecanoyl-L-homoserine lactone.
  lasR induces expression of lasI, trpE and trpG.
  MasN3_30650 [qseC] activates MasN3_30660 [qseB] by phosphorylation.
  MasN3_30660 [qseB] induces expression of flhD and flhC.

[Genes]
  hfq (MasN3_37240): RNA-binding protein Hfq [K03666]
  lasI (MasN3_32540): acyl-homoserine-lactone synthase [K13060; EC 2.3.1.184]
  lasR (MasN3_32560): transcriptional activator protein LasR [K18304]
  trpE (MasN3_09540): anthranilate synthase component I [K01657; EC 4.1.3.27]
  trpG (MasN3_09530): aminodeoxychorismate/anthranilate synthase component II [K01658; EC 4.1.3.27]
  aroG (MasN3_14010): phospho-2-dehydro-3-deoxyheptonate aldolase [K01626; EC 2.5.1.54]
  MasN3_44320: phospho-2-dehydro-3-deoxyheptonate aldolase [K01626; EC 2.5.1.54]
  MasN3_30650: two-component sensor histidine kinase [K07645; EC 2.7.13.3]
  MasN3_30660: DNA-binding response regulator [K07666]
  flhD (MasN3_34550): flagellar transcriptional regulator FlhD [K02403]
  flhC (MasN3_34540): flagellar transcriptional regulator FlhC [K02402]
  MasN3_05910: branched chain amino acid ABC transporter substrate-binding protein [K01999]
  MasN3_09310: branched chain amino acid ABC transporter substrate-binding protein [K01999]
  MasN3_19940: ABC transporter substrate-binding protein [K01999]
  MasN3_39530: branched chain amino acid ABC transporter substrate-binding protein [K01999]
  MasN3_42550: branched chain amino acid ABC transporter substrate-binding protein [K01999]
  MasN3_19910: branched-chain amino acid ABC transporter permease [K01997]
  MasN3_41980: branched-chain amino acid ABC transporter permease [K01997]
  MasN3_19900: branched-chain amino acid ABC transporter permease [K01998]
  MasN3_41970: branched-chain amino acid ABC transporter permease [K01998]
  MasN3_19930: ABC transporter ATP-binding protein [K01995]
  MasN3_41960: ABC transporter ATP-binding protein [K01995]
  MasN3_19920: ABC transporter ATP-binding protein [K01996]
  MasN3_41950: ABC transporter ATP-binding protein [K01996]
  fadD_1 (MasN3_49190): long-chain-fatty-acid--CoA ligase [K01897; EC 6.2.1.3]
  fadD_2 (MasN3_49200): long-chain-fatty-acid--CoA ligase [K01897; EC 6.2.1.3]
  ribA (MasN3_35510): GTP cyclohydrolase-2 [K01497; EC 3.5.4.25]
  ribD (MasN3_18480): riboflavin biosynthesis protein RibD [K11752; EC 3.5.4.26, 1.1.1.193]
  MasN3_19640: hypothetical protein [K09936]
  MasN3_35240: RND transporter [K18139]
  MasN3_36540: RND efflux system hypothetical protein [K18139]
  MasN3_40260: multidrug transporter [K18139]
  oppA (MasN3_01520): heme-binding protein [K02035]
  gsiC (MasN3_14020): ABC transporter permease [K02033]
  appC (MasN3_14030): ABC transporter permease [K02034]
  gsiA (MasN3_14040): ABC transporter ATP-binding protein [K02031]
  yidC (MasN3_49610): membrane protein insertase YidC [K03217]
  MasN3_00530: hypothetical protein [K14645; EC 3.4.21.-]
  MasN3_11100: hypothetical protein [K14645; EC 3.4.21.-]
  secE (MasN3_05600): protein translocase subunit SecE [K03073]
  secG (MasN3_35850): preprotein translocase subunit SecG [K03075]
  secY (MasN3_06650): protein translocase subunit SecY [K03076]
  yajC (MasN3_49010): preprotein translocase subunit YajC [K03210]
  secA (MasN3_12490): protein translocase subunit SecA [K03070; EC 7.4.2.8]
  MasN3_12220: hypothetical protein [K03110]
  secB (MasN3_04620): protein-export protein SecB [K03071]
  ffh (MasN3_45360): signal recognition particle protein [K03106; EC 3.6.5.4]
